Organism: Faecalibacterium duncaniae. Proteins placed by automatic annotation (unreviewed entries).

Member: beta-ketoacyl-[acyl-carrier-protein] synthase III (EC 2.3.1.180). Genes: fabHA (FAEPRAA2165_03067, C7H9R4)
  malonyl-[ACP] + acetyl-CoA + H(+) = 3-oxobutanoyl-[ACP] + CO2 + CoA [RHEA:12080]
Member: 3-oxoacyl-[acyl-carrier-protein] reductase (EC 1.1.1.100). Genes: fabG (FAEPRAA2165_03071, C7H9R8)
  a (3R)-hydroxyacyl-[ACP] + NADP(+) = a 3-oxoacyl-[ACP] + NADPH + H(+) [RHEA:17397]
Member: beta-ketoacyl-[acyl-carrier-protein] synthase I (EC 2.3.1.41); beta-ketoacyl-[acyl-carrier-protein] synthase II (EC 2.3.1.179). Genes: fabF (FAEPRAA2165_03072, C7H9R9)
  a fatty acyl-[ACP] + malonyl-[ACP] + H(+) = a 3-oxoacyl-[ACP] + holo-[ACP] + CO2 [RHEA:22836]
  (9Z)-hexadecenoyl-[ACP] + malonyl-[ACP] + H(+) = 3-oxo-(11Z)-octadecenoyl-[ACP] + holo-[ACP] + CO2 [RHEA:55040]
Other members. Genes: acpP (FAEPRAA2165_01395, C7H525), acpP (FAEPRAA2165_03064, C7H9R1)

Pathway: fatty acid biosynthesis (lipid metabolism) in Faecalibacterium duncaniae.
